Organism: Aquimarina amphilecti. Proteins placed by automatic annotation (unreviewed entries).

Sub-pathway: FAD from FMN
Step 1 of 1: FAD synthase (EC 2.7.7.2); riboflavin kinase (EC 2.7.1.26). Genes: SAMN04487910_3979 (A0A1H7V803)
  FMN + ATP + H(+) = FAD + diphosphate [RHEA:17237]
  riboflavin + ATP = FMN + ADP + H(+) [RHEA:14357]

Pathway: FAD biosynthesis (cofactor biosynthesis) in Aquimarina amphilecti.
